Threonine and Lysine Metabolism in Thermosulfurimonas dismutans S95
Subsystem of EMBL GEMs Thermosulfurimonas dismutans S95, a genome-scale metabolic model of Thermosulfurimonas dismutans S95. It holds 11 reactions and 10 genes.
The model file names no subsystems; reactions are grouped by the subsystem or pathway that their identifiers have in BiGG, VMH, KEGG or MetaCyc, so a group may be only a fragment of its pathway.

reaction | equation | compartment | EC | gene rule | PMID
ASPK: Aspartate kinase | L-Aspartate + ATP <=> 4-Phospho-L-aspartate + ADP | cytosol | 2.7.2.4 | WP_068669887.1 | -
ASAD: Aspartate-semialdehyde dehydrogenase | L-Aspartate 4-semialdehyde + Nicotinamide adenine dinucleotide phosphate + Phosphate <=> 4-Phospho-L-aspartate + H+ + Nicotinamide adenine dinucleotide phosphate - reduced | cytosol | 1.2.1.11 | WP_068668925.1 | -
HSDy: Homoserine dehydrogenase (NADPH) | L-Homoserine + Nicotinamide adenine dinucleotide phosphate <=> L-Aspartate 4-semialdehyde + H+ + Nicotinamide adenine dinucleotide phosphate - reduced | cytosol | 1.1.1.3 | WP_068671669.1 | -
DHDPS: Dihydrodipicolinate synthase | L-Aspartate 4-semialdehyde + Pyruvate => 2,3-Dihydrodipicolinate + H+ + 2 H2O | cytosol | - | WP_084270862.1 | -
DHDPRy: Dihydrodipicolinate reductase (NADPH) | 2,3-Dihydrodipicolinate + H+ + Nicotinamide adenine dinucleotide phosphate - reduced => Nicotinamide adenine dinucleotide phosphate + 2,3,4,5-Tetrahydrodipicolinate | cytosol | 1.3.1.26 | WP_068668051.1 | -
THDPS: Tetrahydrodipicolinate succinylase | H2O + Succinyl-CoA + 2,3,4,5-Tetrahydrodipicolinate => Coenzyme A + N-Succinyl-2-L-amino-6-oxoheptanedioate | cytosol | 2.3.1.117 | - | -
SDPTA: Succinyldiaminopimelate transaminase | 2-Oxoglutarate + N-Succinyl-LL-2,6-diaminoheptanedioate <=> L-Glutamate + N-Succinyl-2-L-amino-6-oxoheptanedioate | cytosol | 2.6.1.17 | WP_068670503.1 | -
SDPDS: Succinyl-diaminopimelate desuccinylase | H2O + N-Succinyl-LL-2,6-diaminoheptanedioate => LL-2,6-Diaminoheptanedioate + Succinate | cytosol | 3.5.1.18 | - | -
DAPE: Diaminopimelate epimerase | LL-2,6-Diaminoheptanedioate <=> Meso-2,6-Diaminoheptanedioate | cytosol | 5.1.1.7 | WP_068668056.1 | -
DAPDC: Diaminopimelate decarboxylase | Meso-2,6-Diaminoheptanedioate + H+ => CO2 + L-Lysine | cytosol | 4.1.1.20 | WP_068669846.1 or WP_068671014.1 | -
THRS: Threonine synthase | H2O + O-Phospho-L-homoserine => Phosphate + L-Threonine | cytosol | 4.2.3.1 | WP_068671672.1 | -

Genes: WP_068668925.1, WP_068669887.1, WP_068669846.1, WP_068671014.1, WP_068668056.1, WP_068668051.1, WP_084270862.1, WP_068671669.1, WP_068670503.1, WP_068671672.1